Pathway: Taurine and hypotaurine metabolism - Dokdonella koreensis
KEGG pathway dko00430
Organism: Dokdonella koreensis (Prokaryotes > Bacteria > other Gammaproteobacteria > Dokdonella)
Projected from a reference pathway through KEGG orthologs, so not all of it need apply to this organism.
Class: Metabolism > Metabolism of other amino acids

Reactions:
L-Glutamate => 2-Oxoglutarate. L-Glutamate + NAD+ + H2O <=> 2-Oxoglutarate + Ammonia + NADH + H+ (R00243, EC 1.4.1.2). Catalysed by glutamate dehydrogenase: I596_3317.
Taurine => 5-L-Glutamyl-taurine. (5-L-Glutamyl)-peptide + Taurine <=> Peptide + 5-L-Glutamyl-taurine (R01687, EC 2.3.2.2). Catalysed by gamma-glutamyltranspeptidase / glutathione hydrolase: I596_1796, I596_3734.
L-Alanine <=> Pyruvate. L-Alanine + NAD+ + H2O <=> Pyruvate + Ammonia + NADH + H+ (R00396, EC 1.4.1.1). Catalysed by alanine dehydrogenase: I596_1821.
